MapMan bin: Vesicle trafficking > Golgi-ER retrograde trafficking > vesicle tethering > COG tethering complex > component COG6
Species: Medicago truncatula
Database: MapMan bin assignment (PLAZA 5.0)
Identifier: 22.2.3.1.6
Parent bin: Vesicle trafficking > Golgi-ER retrograde trafficking > vesicle tethering > COG tethering complex

Genes assigned to this bin (1):
- Medtr5g025410
